Hydrolases: acting on carbon-carbon bonds (EC 3.7) in the metabolic network seed_Seed208964_1 of Pseudomonas aeruginosa (strain ATCC 15692 / DSM 22644 / CIP 104116 / JCM 14847 / LMG 12228 / 1C / PRS 101 / PAO1)

- 3-Hydroxy-L-kynurenine hydrolase (rxn01930): 3-hydroxy-L-kynurenine + H2O => L-alanine + 3-hydroxyanthranilate + H(+) [cytoplasm]. Genes: peg.2080. EC 3.7.1.3
- cobalt-precorrin 5A acylhydrolase (rxn07586): 9 H(+) + Co-precorrin-5B + acetaldehyde <=> Cobalt-precorrin 5 + H2O [cytoplasm]. Genes: peg.2903. EC 3.7.1.12
